Organism: Zea mays CML322
Source: MaizeGDB_E2P2_CML322 E2P2 pathway table (computationally predicted pathway/genome database)

Reaction steps:
1. ATP + L-methionine + H2O => S-adenosyl-L-methionine + phosphate + diphosphate (EC 2.5.1.6)
   enzyme: methionine adenosyltransferase, encoded by Zm00025ab134860, Zm00025ab269970, Zm00025ab344580, Zm00025ab353080, Zm00025ab368360, Zm00025ab434300
2. S-adenosyl-L-methionine => 3 H+ + L-nicotianamine + 3 S-methyl-5'-thioadenosine (EC 2.5.1.43)
   enzyme: nicotianamine synthase, encoded by Zm00025ab015480, Zm00025ab015490, Zm00025ab054590, Zm00025ab226720, Zm00025ab343630, Zm00025ab411280, Zm00025ab411310, Zm00025ab411430, Zm00025ab411460
3. L-nicotianamine + 2-oxoglutarate <=> L-glutamate + 3''-deamino-3''-oxonicotianamine (EC 2.6.1.80)
   enzyme: nicotianamine aminotransferase, encoded by Zm00025ab117240, Zm00025ab172000, Zm00025ab185840, Zm00025ab209640, Zm00025ab211180, Zm00025ab250430
4. 3''-deamino-3''-oxonicotianamine + NAD(P)H + H+ => 2'-deoxymugineate + NAD(P)+ (EC 1.1.1.285)
   enzyme: 3''-deamino-3''-oxonicotianamine reductase, encoded by Zm00025ab010640, Zm00025ab026860, Zm00025ab083740, Zm00025ab083750, Zm00025ab104330, Zm00025ab436990, Zm00025ab440500, Zm00025ab440510

Genes (29): Zm00025ab134860, Zm00025ab269970, Zm00025ab344580, Zm00025ab353080, Zm00025ab368360, Zm00025ab434300, Zm00025ab015480, Zm00025ab015490, Zm00025ab054590, Zm00025ab226720, Zm00025ab343630, Zm00025ab411280, Zm00025ab411310, Zm00025ab411430, Zm00025ab411460, Zm00025ab117240, Zm00025ab172000, Zm00025ab185840, Zm00025ab209640, Zm00025ab211180, Zm00025ab250430, Zm00025ab010640, Zm00025ab026860, Zm00025ab083740, Zm00025ab083750, Zm00025ab104330, Zm00025ab436990, Zm00025ab440500, Zm00025ab440510

The pathway described above is: 2'-deoxymugineic acid phytosiderophore biosynthesis

Identifier: PWY-5912
Synonyms: DMA biosynthesis; Fe acquisition; iron acquisition; strategy II Fe-acquisition
Pathway class: Siderophore and Metallophore Biosynthesis
Linked pathways: 2'-deoxymugineate -> iron reduction and absorption -> Fe(III)-phytosiderophore transport -> hydroxylated mugineic acid phytosiderophore biosynthesis
Expected taxonomic range: Poaceae
Expected taxonomic range: Poaceae
References: PMID 16926158, 18034312, 15781441, 17951455, 11346963

Summary (from the reference record of this pathway):
Higher plants display different mechanisms of iron absorption the dicots and non-grass monocots extrude both protons and reducing substances from the roots and increase ferric reductases activity in the root plasma membrane in response to Fe deficiency referred to as Strategy I or iron reduction and absorption. The graminaceous monocots or Strategy II plants solubilize Fe by secreting phytosiderophores or mugineate's as seen in Fe(III)-phytosiderophore transport. The uptake is said to be facilitated by a putative transporter for the phytosiderophore-ferric Fe(III)-PS complex without a reduction process. The secreted mugineate's solubilize Fe3+ in the rhizosphere and is reabsorbed as Fe(III)-MA complex into the root plasma membrane [PMID 15781441]. Among the grasses rice is the least efficient in Fe uptake and is prone to Fe deficiency. A mutant isolated with a defective nicotianamine transferase 1 NAAT enzyme exhibited higher Fe accumulation, it is shown that the interruption of MA biosynthesis increases the plant's potential to trigger latent Fe-accumulation systems in rice [PMID 17951455]. NAS and NAATactivities have to increase for a corresponding increase in the secretion of MA's in Fe-deficient plants. Metabolic engineering of these enzymes in Fe-deficient crops is a desired goal in agricultural biotechnology. Hordeum vulgare is resistant to Fe deficiency and most of the genes and corresponding enzymes of mugineate biosynthetic pathway have been isolated and characterized [PMID 11346963]. All these enzymes are expressed in roots of Fe-deficient plants.
